# Platinum drug resistance - Felis catus (domestic cat)
KEGG pathway fca01524
Organism: Felis catus (domestic cat) (Eukaryotes > Animals > Mammals > Carnivora)
Projected from a reference pathway through KEGG orthologs, so not all of it need apply to this organism.
Class: Human Diseases > Drug resistance: antineoplastic

Platinum-based drugs cisplatin, carboplatin and oxaliplatin are widely used in the therapy of solid malignancies, including testicular, ovarian, head and neck, colorectal, bladder and lung cancers. The mechanism of action of Platinum-based drugs involves covalent binding to purine DNA bases, which primarily leads to cellular apoptosis. Their clinical success is, however, limited due to severe side effects and intrinsic or acquired resistance to the treatment. Platinum resistance could arise from decreased drug influx, increased drug efflux, intracellular detoxification by glutathione, etc., decreased binding (e.g., due to high intracellular pH), increased DNA repair, decreased mismatch repair, defective apoptosis, and altered oncogene expression.

## Interactions and regulation (reference wiring, genes placed by orthology)
  CDKN2A inhibits MDM2.
  MDM2 inhibits TP53.
  TP53 induces expression of FAS, BAX, BAK1, PMAIP1 and BBC3 (this link is lost in the disease state).
  FASLG activates FAS.
  FAS activates FADD.
  FADD activates CASP8.
  CASP8 activates CASP3 and BID.
  CASP8 activates ATM and TP53 by phosphorylation.
  ATM activates TP53 by phosphorylation.
  ERBB2 activates PIK3CB group (PIK3CB, PIK3CD, PIK3CA, PIK3R1, PIK3R3, PIK3R2).
  ERBB2 indirectly activates MAPK1/MAPK3.
  PIK3CB group activates PDPK1.
  PDPK1 activates AKT2/AKT1/AKT3.
  AKT2/AKT1/AKT3 activates CDKN1A by phosphorylation.
  AKT2/AKT1/AKT3 inhibits BAD and CASP9 by phosphorylation.
  AKT2/AKT1/AKT3 indirectly activates BIRC2 group (BIRC2, XIAP, BIRC5, 101083444 [BIRC2_3]).
  BIRC2 group inhibits CASP3 and CASP9.
  CASP9 activates CASP3.
  CDKN1A inhibits CASP3 and MAP3K5.
  BAD inhibits BCL2L1 and BCL2.
  BCL2 inhibits BAX and BAK1.
  BCL2L1 inhibits BAX and BAK1.
  MAPK1/MAPK3 inhibits BAD by phosphorylation.
  101088122 [CYC] group (101088122 [CYC], 101088339 [CYC], 101094614 [CYC], 101098213 [CYC], 101100947 [CYC], 109503558 [CYC]) binds APAF1.
  The complex of APAF1 + 101088122 [CYC] group activates CASP9.
  PMAIP1 inhibits BCL2L1 and BCL2.
  BBC3 inhibits BCL2L1 and BCL2.

## Genes
  GSTM3 (100169963): glutathione S-transferase Mu 3 [K00799; EC 2.5.1.18]
  MGST3 (101080760): microsomal glutathione S-transferase 3 [K00799; EC 2.5.1.18]
  101083114: glutathione S-transferase theta-3-like [K00799; EC 2.5.1.18]
  101083370: glutathione S-transferase theta-1 isoform X1 [K00799; EC 2.5.1.18]
  GSTT4 (101083623): glutathione S-transferase theta-4-like [K00799; EC 2.5.1.18]
  101084793: glutathione S-transferase A4-like [K00799; EC 2.5.1.18]
  GSTA4 (101085041): glutathione S-transferase A4 [K00799; EC 2.5.1.18]
  GSTO2 (101090141): glutathione S-transferase omega-2 isoform X3 [K00799; EC 2.5.1.18]
  MGST2 (101090936): microsomal glutathione S-transferase 2 [K00799; EC 2.5.1.18]
  101092550: glutathione S-transferase theta-1-like [K00799; EC 2.5.1.18]
  101092798: LOW QUALITY PROTEIN: glutathione S-transferase theta-2B-like [K00799; EC 2.5.1.18]
  101096317: glutathione S-transferase A2 isoform X1 [K00799; EC 2.5.1.18]
  GSTO1 (101097351): glutathione S-transferase omega-1 [K00799; EC 2.5.1.18]
  MGST1 (101099565): microsomal glutathione S-transferase 1 isoform X1 [K00799; EC 2.5.1.18]
  101100824: glutathione S-transferase Mu 4 [K00799; EC 2.5.1.18]
  111560471: glutathione S-transferase A2-like [K00799; EC 2.5.1.18]
  PIK3CB (101091892): LOW QUALITY PROTEIN: phosphatidylinositol 4,5-bisphosphate 3-kinase catalytic subunit beta isoform [K00922; EC 2.7.1.153]
  PIK3CD (101094274): phosphatidylinositol 4,5-bisphosphate 3-kinase catalytic subunit delta isoform isoform X1 [K00922; EC 2.7.1.153]
  PIK3CA (101097413): phosphatidylinositol 4,5-bisphosphate 3-kinase catalytic subunit alpha isoform [K00922; EC 2.7.1.153]
  APAF1 (768257): apoptotic protease-activating factor 1 isoform X1 [K02084]
  BAD (768269): bcl2-associated agonist of cell death [K02158]
  BAX (493837): apoptosis regulator BAX [K02159]
  BCL2 (493934): apoptosis regulator Bcl-2 [K02161]
  CASP3 (493932): caspase-3 [K02187; EC 3.4.22.56]
  REV3L (101087667): DNA polymerase zeta catalytic subunit isoform X2 [K02350; EC 2.7.7.7]
  FADD (101087871): FAS-associated death domain protein [K02373]
  PIK3R1 (100271864): phosphatidylinositol 3-kinase regulatory subunit alpha isoform X3 [K02649]
  PIK3R3 (101093286): phosphatidylinositol 3-kinase regulatory subunit gamma isoform X1 [K02649]
  PIK3R2 (101093586): phosphatidylinositol 3-kinase regulatory subunit beta [K02649]
  TOP2A (101083813): DNA topoisomerase 2-alpha [K03164; EC 5.6.2.2]
  TOP2B (101088949): DNA topoisomerase 2-beta isoform X1 [K03164; EC 5.6.2.2]
  POLH (101088666): DNA polymerase eta isoform X2 [K03509; EC 2.7.7.7]
  MAPK1 (101087614): mitogen-activated protein kinase 1 [K04371; EC 2.7.11.24]
  MAPK3 (101087958): mitogen-activated protein kinase 3 [K04371; EC 2.7.11.24]
  FASLG (493945): tumor necrosis factor ligand superfamily member 6 [K04389]
  FAS (493881): tumor necrosis factor receptor superfamily member 6 precursor [K04390]
  CASP8 (100142684): caspase-8 isoform X1 [K04398; EC 3.4.22.61]
  CASP9 (768260): caspase-9 isoform X1 [K04399; EC 3.4.22.62]
  MAP3K5 (101082912): mitogen-activated protein kinase kinase kinase 5 isoform X1 [K04426; EC 2.7.11.25]
  TP53 (493847): cellular tumor antigen p53 [K04451]
  AKT2 (100499544): RAC-beta serine/threonine-protein kinase isoform X1 [K04456; EC 2.7.11.1]
  AKT1 (101087931): RAC-alpha serine/threonine-protein kinase [K04456; EC 2.7.11.1]
  AKT3 (101092818): RAC-gamma serine/threonine-protein kinase isoform X2 [K04456; EC 2.7.11.1]
  BCL2L1 (493701): bcl-2-like protein 1 [K04570]
  XIAP (101090594): LOW QUALITY PROTEIN: E3 ubiquitin-protein ligase XIAP [K04725; EC 2.3.2.27]
  BID (100502578): BH3-interacting domain death agonist [K04726]
  ATM (101089291): serine-protein kinase ATM isoform X1 [K04728; EC 2.7.11.1]
  ERBB2 (751824): receptor tyrosine-protein kinase erbB-2 precursor [K05083; EC 2.7.10.1]
  ABCC2 (101085924): canalicular multispecific organic anion transporter 1 isoform X1 [K05666]
  PDPK1 (101101686): 3-phosphoinositide-dependent protein kinase 1 isoform X2 [K06276; EC 2.7.11.1]
  CDKN2A (101089220): cyclin-dependent kinase inhibitor 2A [K06621]
  CDKN1A (493943): cyclin-dependent kinase inhibitor 1 [K06625]
  MDM2 (493939): E3 ubiquitin-protein ligase Mdm2 [K06643; EC 2.3.2.27]
  BIRC5 (493835): baculoviral IAP repeat-containing protein 5 [K08731]
  MLH1 (101089037): DNA mismatch repair protein Mlh1 isoform X1 [K08734]
  MSH2 (101082051): DNA mismatch repair protein Msh2 [K08735]
  MSH3 (101090919): DNA mismatch repair protein Msh3 isoform X1 [K08736]
  MSH6 (101082303): DNA mismatch repair protein Msh6 isoform X1 [K08737]
  101088122: cytochrome c-like [K08738]
  101088339: cytochrome c [K08738]
  101094614: cytochrome c [K08738]
  101098213: cytochrome c [K08738]
  101100947: cytochrome c [K08738]
  109503558: cytochrome c [K08738]
  PMAIP1 (102900397): phorbol-12-myristate-13-acetate-induced protein 1 [K10131]
  BBC3 (111558033): bcl-2-binding component 3 [K10132]
  BRCA1 (101081937): breast cancer type 1 susceptibility protein isoform X1 [K10605; EC 2.3.2.27]
  XPA (101091820): DNA repair protein complementing XP-A cells isoform X1 [K10847]
  ERCC1 (101095455): DNA excision repair protein ERCC-1 [K10849]
  BAK1 (101093435): bcl-2 homologous antagonist/killer [K14021]
  SLC31A1 (101081582): solute carrier family 31 (copper transporter), member 1 [K14686]
  101083444: baculoviral IAP repeat-containing protein 3 [K16060]
  BIRC2 (101101663): baculoviral IAP repeat-containing protein 2 [K16060]
  ATP7A (101086954): P-type Cu+ transporter [K17686; EC 7.2.2.8]
  ATP7B (101091495): P-type Cu+ transporter [K17686; EC 7.2.2.8]
  GSTP1 (101082184): glutathione S-transferase P [K23790; EC 2.5.1.18]
